Galactose metabolism in Actinokineospora enzanensis DSM 44649
Subsystem of EMBL GEMs Actinokineospora enzanensis DSM 44649, a genome-scale metabolic model of Actinokineospora enzanensis DSM 44649. It holds 3 reactions and 1 gene.
The model file names no subsystems; reactions are grouped by the subsystem or pathway that their identifiers have in BiGG, VMH, KEGG or MetaCyc, so a group may be only a fragment of its pathway.

1. Galactose 1 phosphate uridylyltransferase, EC 2.7.7.64
   Alpha-D-Galactose 1-phosphate + H+ + UTP <-> Diphosphate + UDPgalactose  (cytosol)
   Genes: WP_018683348.1

2. Beta-glucuronidase (tryptophanyl)
   H2O + Tryptophanyl-beta-D-glucuronide -> D-Glucuronate + H+ + L-Tryptophan  (cytosol)

3. Glucuronosyltransferase (tryptophanyl)
   L-Tryptophan + UDP-D-glucuronate <-> UDP + Tryptophanyl-beta-D-glucuronide  (cytosol)